A KEGG organism pathway
Organism: Jannaschia ovalis (Prokaryotes > Bacteria > Alphaproteobacteria > Jannaschia)
The steps and any description are KEGG's general ones. This genome's genes are matched to them by orthology.
Only part of this genome's gene assignments is listed here.

Reactions:
  Malonyl-CoA + Acyl-carrier protein => Malonyl-[acyl-carrier protein]. Malonyl-CoA + Acyl-carrier protein <=> CoA + Malonyl-[acyl-carrier protein] (R01626, EC 2.3.1.39). Catalysed by [acyl-carrier-protein] S-malonyltransferase: fabD (P8627_15155).
  Apo-[acyl-carrier protein] => Acyl-carrier protein. CoA + Apo-[acyl-carrier protein] <=> Adenosine 3',5'-bisphosphate + Acyl-carrier protein (R01625, EC 2.7.8.7). Catalysed by holo-[acyl-carrier protein] synthase: acpS (P8627_02820).

This pathway is Mycolic acid biosynthesis - Jannaschia ovalis.
KEGG pathway jov00074
Class: Metabolism > Lipid metabolism

Mycolic acids are alpha-alkyl, beta-hydroxy long-chain fatty acids, which are essential components of the cell walls of mycobacteria and related bacteria such as Nocardia and Rhodococcus. The structures of mycolic acids are composed of a meromycolic chain and an alpha-branch. Functional groups and carbon chain lengths vary depending on the genus, species and strain levels of bacteria. Corynebacteria also synthesize mycolic acids, called corynomycolic acids, which are shorter and less modified than mycobacterial mycolic acids. In mycobacteria, the biosynthetic pathway starts with de novo synthesis and elongation of fatty acids by FAS I and FAS II, respectively. FAS II products undergo further elongation, desaturation and modification to produce meromycolic acids, while carboxylation of very-long-chain acyl-CoA further elongated by FAS I yields carboxyacyl-CoA (alpha-branch). Mycolic beta-ketoester formed by condensation of the activated meromycolic chain and the carboxylated acyl chain, upon reduction, leads to the mature mycolate, TMM (trehalose monomycolate). Mycolyltransferase (Ag85) then catalyzes the transfer of a mycolate from TMM to the cell wall arabinogalactan and to other TMMs to form mAGP and TDM (trehalose dimycolate), respectively.
